Protein glycosylation in Homoserinimonas hongtaonis

Class: Protein modification. Proteins placed by automatic annotation (unreviewed entries).

Other members. Genes: DF220_05175 (A0A2U1T0A6)
